MT-CO1: predicted functional interactions
Reactome functional interaction network. Organism: Homo sapiens.

- MT-CO1 has a predicted functional interaction (classifier score) with ATP5F1C (0.89), CYC1 (0.94), MT-CYB (0.98), MT-ND1 (0.95), MT-ND2 (0.92), MT-ND3 (0.91), MT-ND4 (0.94), MT-ND4L (0.92), MT-ND5 (0.95), MT-ND6 (0.93), NDUFAB1 (0.89), SLC25A5 (0.89), UQCR10 (0.94), UQCRB (0.94), UQCRC1 (0.94), UQCRC2 (0.91), UQCRFS1 (0.94), UQCRH (0.94), UQCRQ (0.94).